Cell wall organisation > cellulose > cellulose synthase complex (CSC) > CSC trafficking
Fragaria vesca, MapMan bin assignment (PLAZA 5.0)

Identifier: 21.1.1.3
Parent bin: Cell wall organisation > cellulose > cellulose synthase complex (CSC)
Child terms with annotated genes: Cell wall organisation > cellulose > cellulose synthase complex (CSC) > CSC trafficking > regulatory protein (SHOU4) (2); Cell wall organisation > cellulose > cellulose synthase complex (CSC) > CSC trafficking > regulatory protein (PATROL1) (1)

Cell wall organisation > cellulose > cellulose synthase complex (CSC) > CSC trafficking > regulatory protein (SHOU4) (2):
FvH4_6g37090 FvH4_6g37091

Cell wall organisation > cellulose > cellulose synthase complex (CSC) > CSC trafficking > regulatory protein (PATROL1) (1):
FvH4_7g03630
